Organism: Novosphingobium nitrogenifigens DSM 19370. Proteins placed by automatic annotation (unreviewed entries).

Sub-pathway: (S)-tetrahydrodipicolinate from L-aspartate
Step 1 of 4: aspartate kinase (EC 2.7.2.4). Genes: Y88_1936 (F1Z4V9)
  L-aspartate + ATP = 4-phospho-L-aspartate + ADP [RHEA:23776]
Step 2 of 4: aspartate-semialdehyde dehydrogenase (EC 1.2.1.11). Genes: asd (Y88_3064, F1ZCI0)
  L-aspartate 4-semialdehyde + phosphate + NADP(+) = 4-phospho-L-aspartate + NADPH + H(+) [RHEA:24284]
Step 3 of 4: 4-hydroxy-tetrahydrodipicolinate synthase (EC 4.3.3.7). Genes: dapA (Y88_1266, F1Z821)
  L-aspartate 4-semialdehyde + pyruvate = (2S,4S)-4-hydroxy-2,3,4,5-tetrahydrodipicolinate + H2O + H(+) [RHEA:34171]
Step 4 of 4: 4-hydroxy-tetrahydrodipicolinate reductase (EC 1.17.1.8). Genes: dapB (Y88_1930, F1Z517)
  (S)-2,3,4,5-tetrahydrodipicolinate + NAD(+) + H2O = (2S,4S)-4-hydroxy-2,3,4,5-tetrahydrodipicolinate + NADH + H(+) [RHEA:35323]
  (S)-2,3,4,5-tetrahydrodipicolinate + NADP(+) + H2O = (2S,4S)-4-hydroxy-2,3,4,5-tetrahydrodipicolinate + NADPH + H(+) [RHEA:35331]

Sub-pathway: LL-2,6-diaminopimelate from (S)-tetrahydrodipicolinate (succinylase route)
Step 1 of 3: 2,3,4,5-tetrahydropyridine-2,6-dicarboxylate N-succinyltransferase (EC 2.3.1.117). Genes: dapD (Y88_0607, F1ZA42)
  (S)-2,3,4,5-tetrahydrodipicolinate + succinyl-CoA + H2O = (S)-2-succinylamino-6-oxoheptanedioate + CoA [RHEA:17325]
Step 3 of 3: succinyl-diaminopimelate desuccinylase (EC 3.5.1.18). Genes: dapE (Y88_2264, F1Z643)
  N-succinyl-(2S,6S)-2,6-diaminopimelate + H2O = (2S,6S)-2,6-diaminopimelate + succinate [RHEA:22608]

Sub-pathway: DL-2,6-diaminopimelate from LL-2,6-diaminopimelate
Step 1 of 1: diaminopimelate epimerase (EC 5.1.1.7). Genes: dapF (Y88_3055, F1ZCI9)
  (2S,6S)-2,6-diaminopimelate = meso-2,6-diaminopimelate [RHEA:15393]

Sub-pathway: L-lysine from DL-2,6-diaminopimelate
Step 1 of 1: diaminopimelate decarboxylase (EC 4.1.1.20). Genes: lysA (Y88_2530, F1Z6T6)
  meso-2,6-diaminopimelate + H(+) = L-lysine + CO2 [RHEA:15101]

Pathway: L-lysine biosynthesis via DAP pathway (amino-acid biosynthesis) in Novosphingobium nitrogenifigens DSM 19370.
